EMBL GEMs Phaeobacter gallaeciensis DSM 26640: Nucleotides
Organism: Phaeobacter gallaeciensis DSM 26640
4 reactions and 3 genes.
The model file names no subsystems; reactions are grouped by the subsystem or pathway that their identifiers have in BiGG, VMH, KEGG or MetaCyc, so a group may be only a fragment of its pathway.

- DAMP + DATP ⇌ 2 DADP in the cytosol. Adenylate kinase (d form), encoded by GAL_RS01580 [WP_024095840_1] or GAL_RS10300 [WP_024097522_1].
- CMP + CTP ⇌ 2 CDP in the cytosol. Adenylate kinase, encoded by GAL_RS01580 [WP_024095840_1].
- CTP + DCMP ⇌ CDP + DCDP in the cytosol. Adenylate kinase, encoded by GAL_RS01580 [WP_024095840_1].
- ATP + H+ + Sulfate → Adenosine 5'-phosphosulfate + Diphosphate in the cytosol. Sulfate adenylyltransferase (EC 2.7.7.4), encoded by GAL_RS04455 [WP_024096389_1].

Genes: GAL_RS01580, GAL_RS10300, GAL_RS04455